# Valine, leucine and isoleucine biosynthesis - Mycobacterium canettii CIPT 140070017
KEGG pathway mcz00290
Organism: Mycobacterium canettii CIPT 140070017 (Prokaryotes > Bacteria > Actinomycetota > Mycobacterium)
Projected from a reference pathway through KEGG orthologs, so not all of it need apply to this organism.
Class: Metabolism > Amino acid metabolism

[Valine/isoleucine biosynthesis, pyruvate => valine / 2-oxobutanoate => isoleucine (module M00019, complete in this genome)]
1. Pyruvate => (S)-2-Acetolactate. (S)-2-Acetolactate + CO2 <=> 2 Pyruvate (R00226, EC 2.2.1.6). Catalysed by acetolactate synthase I/II/III large subunit: ilvB (BN45_51426), BN45_70128, ilvX (BN45_90004); acetolactate synthase I/III small subunit: ilvH (BN45_51425).
2. (S)-2-Acetolactate <=> 3-Hydroxy-3-methyl-2-oxobutanoic acid (R05071, EC 1.1.1.86). Catalysed by ketol-acid reductoisomerase: ilvC (BN45_51424).
3. 3-Hydroxy-3-methyl-2-oxobutanoic acid <=> (R)-2,3-Dihydroxy-3-methylbutanoate. (R)-2,3-Dihydroxy-3-methylbutanoate + NADP+ <=> 3-Hydroxy-3-methyl-2-oxobutanoic acid + NADPH + H+ (R04440, EC 1.1.1.86). Catalysed by ketol-acid reductoisomerase: ilvC.
- Alternative to steps 2-3: (S)-2-Acetolactate => (R)-2,3-Dihydroxy-3-methylbutanoate. (R)-2,3-Dihydroxy-3-methylbutanoate + NADP+ <=> (S)-2-Acetolactate + NADPH + H+ (R04439, EC 1.1.1.86). Catalysed by ketol-acid reductoisomerase: ilvC.
4. (R)-2,3-Dihydroxy-3-methylbutanoate => 3-Methyl-2-oxobutanoic acid. (R)-2,3-Dihydroxy-3-methylbutanoate <=> 3-Methyl-2-oxobutanoic acid + H2O (R04441, EC 4.2.1.9). Catalysed by dihydroxy-acid dehydratase: ilvD (BN45_10210).
5. 3-Methyl-2-oxobutanoic acid => L-Valine. L-Valine + 2-Oxoglutarate <=> 3-Methyl-2-oxobutanoic acid + L-Glutamate (R01214, EC 2.6.1.42). Catalysed by branched-chain amino acid aminotransferase: ilvE (BN45_50536).
6. New starting compound: 2-Oxobutanoate => (S)-2-Aceto-2-hydroxybutanoate. Pyruvate + 2-Oxobutanoate <=> (S)-2-Aceto-2-hydroxybutanoate + CO2 (R08648, EC 2.2.1.6). Catalysed by acetolactate synthase I/II/III large subunit: ilvB, BN45_70128, ilvX; acetolactate synthase I/III small subunit: ilvH.
7. (S)-2-Aceto-2-hydroxybutanoate <=> (R)-3-Hydroxy-3-methyl-2-oxopentanoate (R05069, EC 1.1.1.86). Catalysed by ketol-acid reductoisomerase: ilvC.
8. (R)-3-Hydroxy-3-methyl-2-oxopentanoate <=> (R)-2,3-Dihydroxy-3-methylpentanoate. (R)-2,3-Dihydroxy-3-methylpentanoate + NADP+ <=> (R)-3-Hydroxy-3-methyl-2-oxopentanoate + NADPH + H+ (R05068, EC 1.1.1.86). Catalysed by ketol-acid reductoisomerase: ilvC.
9. (R)-2,3-Dihydroxy-3-methylpentanoate => (S)-3-Methyl-2-oxopentanoic acid. (R)-2,3-Dihydroxy-3-methylpentanoate <=> (S)-3-Methyl-2-oxopentanoic acid + H2O (R05070, EC 4.2.1.9). Catalysed by dihydroxy-acid dehydratase: ilvD.
10. (S)-3-Methyl-2-oxopentanoic acid => L-Isoleucine. L-Isoleucine + 2-Oxoglutarate <=> (S)-3-Methyl-2-oxopentanoic acid + L-Glutamate (R02199, EC 2.6.1.42). Catalysed by branched-chain amino acid aminotransferase: ilvE.

[Leucine biosynthesis, 2-oxoisovalerate => 2-oxoisocaproate (module M00432, complete in this genome)]
1. 3-Methyl-2-oxobutanoic acid + Acetyl-CoA => alpha-Isopropylmalate. alpha-Isopropylmalate + CoA <=> Acetyl-CoA + 3-Methyl-2-oxobutanoic acid + H2O (R01213, EC 2.3.3.13). Catalysed by 2-isopropylmalate synthase: leuA (BN45_110069).
2. alpha-Isopropylmalate <=> (2R,3S)-3-Isopropylmalate. alpha-Isopropylmalate <=> 2-Isopropylmaleate + H2O (R03968, EC 4.2.1.33). Catalysed by 3-isopropylmalate/(R)-2-methylmalate dehydratase large subunit: leuC (BN45_51403); 3-isopropylmalate/(R)-2-methylmalate dehydratase small subunit: leuD (BN45_51402). Then: (2R,3S)-3-Isopropylmalate <=> 2-Isopropylmaleate + H2O (R04001, EC 4.2.1.33). Catalysed by 3-isopropylmalate/(R)-2-methylmalate dehydratase large subunit: leuC; 3-isopropylmalate/(R)-2-methylmalate dehydratase small subunit: leuD.
3. (2R,3S)-3-Isopropylmalate => 4-Methyl-2-oxopentanoate. (2R,3S)-3-Isopropylmalate + NAD+ <=> (2S)-2-Isopropyl-3-oxosuccinate + NADH + H+ (R04426, EC 1.1.1.85). Catalysed by 3-isopropylmalate dehydrogenase: leuB (BN45_51415). Then: 4-Methyl-2-oxopentanoate + CO2 <=> (2S)-2-Isopropyl-3-oxosuccinate (R01652). Non-enzymatic.

[Isoleucine biosynthesis, pyruvate => 2-oxobutanoate (module M00535, partly present)]
1. Pyruvate => (R)-2-Methylmalate. Reaction R07399. No gene is listed for this step.
2. (R)-2-Methylmalate => 2-Methylmaleate. (R)-2-Methylmalate <=> 2-Methylmaleate + H2O (R03896, EC 4.2.1.35). Catalysed by 3-isopropylmalate/(R)-2-methylmalate dehydratase large subunit: leuC; 3-isopropylmalate/(R)-2-methylmalate dehydratase small subunit: leuD.
3. 2-Methylmaleate => D-erythro-3-Methylmalate. 2-Methylmaleate + H2O <=> D-erythro-3-Methylmalate (R03898, EC 4.2.1.35). Catalysed by 3-isopropylmalate/(R)-2-methylmalate dehydratase large subunit: leuC; 3-isopropylmalate/(R)-2-methylmalate dehydratase small subunit: leuD.
4. D-erythro-3-Methylmalate => 2-Oxobutanoate. 2-Oxobutanoate + CO2 + NADH + H+ <=> D-erythro-3-Methylmalate + NAD+ (R00994, EC 1.1.1.85). Catalysed by 3-isopropylmalate dehydrogenase: leuB.

[Further reactions]
- L-Threonine => 2-Oxobutanoate. L-Threonine <=> 2-Oxobutanoate + Ammonia (R00996, EC 4.3.1.19). Catalysed by threonine dehydratase: ilvA (BN45_40036).
- 3-Methyl-2-oxobutanoic acid <=> L-Valine. L-Valine + Pyruvate <=> 3-Methyl-2-oxobutanoic acid + L-Alanine (R01215, EC 2.6.1.66). Catalysed by alanine-synthesizing transaminase: aspC (BN45_10371).
- L-Leucine <=> 4-Methyl-2-oxopentanoate. L-Leucine + 2-Oxoglutarate <=> 4-Methyl-2-oxopentanoate + L-Glutamate (R01090, EC 2.6.1.42). Catalysed by branched-chain amino acid aminotransferase: ilvE.

[Modules complete in this genome]
- Valine/isoleucine biosynthesis, pyruvate => valine / 2-oxobutanoate => isoleucine (M00019)
- Isoleucine biosynthesis, threonine => 2-oxobutanoate => isoleucine (M00570)
- Leucine biosynthesis, 2-oxoisovalerate => 2-oxoisocaproate (M00432)
